Pathway: Glutathione metabolism - Bacillus haimaensis
KEGG pathway bham00480
Organism: Bacillus haimaensis (Prokaryotes > Bacteria > Bacilli > Bacillus)
The steps and any description are KEGG's general ones. This genome's genes are matched to them by orthology.
Only part of this genome's gene assignments is listed here.
Class: Metabolism > Metabolism of other amino acids

Reactions:
- 5-Oxoproline => L-Glutamate. ATP + 5-Oxoproline + 2 H2O <=> ADP + Orthophosphate + L-Glutamate (R00251, EC 3.5.2.9). Catalysed by 5-oxoprolinase (ATP-hydrolysing) subunit A: ABN702_21220.
- NADP+ => NADPH. Isocitrate + NADP+ <=> 2-Oxoglutarate + CO2 + NADPH + H+ (R00267, EC 1.1.1.42). Catalysed by isocitrate dehydrogenase: icd (ABN702_03070).
- NADP+ => NADPH. 6-Phospho-D-gluconate + NADP+ <=> D-Ribulose 5-phosphate + CO2 + NADPH + H+ (R01528, EC 1.1.1.44). Catalysed by 6-phosphogluconate dehydrogenase: gnd (ABN702_00385), gnd (ABN702_05580), gndA (ABN702_21165).
- NADP+ => NADPH. beta-D-Glucose 6-phosphate + NADP+ <=> D-Glucono-1,5-lactone 6-phosphate + NADPH + H+ (R02736, EC 1.1.1.363, 1.1.1.49). Catalysed by glucose-6-phosphate 1-dehydrogenase: zwf (ABN702_05575), zwf (ABN702_21175).
- Putrescine => Spermidine. S-Adenosylmethioninamine + Putrescine <=> 5'-Methylthioadenosine + Spermidine (R01920, EC 2.5.1.16). Catalysed by spermidine synthase: speE (ABN702_21315).
- Cadaverine => Aminopropylcadaverine. S-Adenosylmethioninamine + Cadaverine <=> 5'-Methylthioadenosine + Aminopropylcadaverine (R08359, EC 2.5.1.16). Catalysed by spermidine synthase: speE.
